Acaryochloris marina S15
========================

Carbohydrate-active enzymes of this genome, by CAZy family (locus or protein name [GenBank protein]).
Taxonomy ID: 2762553
Lineage: cellular organisms; Bacteria; Bacillati; Cyanobacteriota/Melainabacteria group; Cyanobacteriota; Cyanophyceae; Acaryochloridales; Acaryochloridaceae; Acaryochloris; Acaryochloris marina
Glycoside Hydrolases (GH) in 35 proteins; GlycosylTransferases (GT) in 119 proteins; Polysaccharide Lyases (PL) in 2 proteins; Carbohydrate Esterases (CE) in 5 proteins; Carbohydrate-Binding Modules (CBM) in 5 proteins

GH1 (1): I1H34_24765 [QUY42360.1]
GH2 (1): I1H34_24860 [QUY45382.1]
GH3 (1): I1H34_26115 [QUY42593.1]
GH9 (1): I1H34_24865 [QUY42379.1]
GH10 (1): I1H34_01950 [QUY42954.1]
GH13 (5): I1H34_10710 [QUY44506.1]; I1H34_22720 [QUY41994.1]; I1H34_01685 [QUY45024.1]; I1H34_02490 [QUY43052.1]; I1H34_14190 [QUY40521.1]
GH16 (3): I1H34_29180 [QUY45819.1]; I1H34_26620 [QUY42688.1]; I1H34_11635 [QUY44675.1]
GH23 (1): I1H34_04680 [QUY43439.1]
GH24 (2): I1H34_13135 [QUY44925.1]; I1H34_04855 [QUY43470.1]
GH38 (1): I1H34_13175 [QUY44931.1]
GH39 (1): I1H34_20960 (fragment) [QUY45323.1]
GH57 (3): I1H34_22895 [QUY42026.1]; I1H34_06925 [QUY43842.1]; I1H34_01930 [QUY42950.1]
GH77 (1): I1H34_21895 (MalQ) [QUY41853.1]
GH84 (1): I1H34_14195 [QUY40522.1]
GH100 (1): I1H34_10145 [QUY45156.1]
GH102 (1): I1H34_00995 [QUY42788.1]
GH104 (1): I1H34_04635 [QUY45070.1]
GH111 (1): I1H34_14265 (fragment) [QUY45214.1]
GH113 (2): I1H34_16335 [QUY40872.1]; I1H34_09210 [QUY44244.1]
GH120 (1): I1H34_11695 [QUY44686.1]
GH133 (2): I1H34_14045 [QUY40494.1]; I1H34_13405 [QUY44970.1]
GHnc (1): I1H34_13400 [QUY44969.1]
GT2 (34): I1H34_12020 [QUY44747.1]; I1H34_26835 [QUY42730.1]; I1H34_11310 [QUY44615.1]; I1H34_17340 [QUY41054.1]; I1H34_17320 [QUY41050.1]; I1H34_16105 [QUY40829.1]; I1H34_08410 [QUY44097.1]; I1H34_05600 [QUY43608.1]; I1H34_08240 [QUY44067.1]; I1H34_17470 [QUY41077.1]; I1H34_26210 [QUY42612.1]; I1H34_11990 [QUY44742.1]; I1H34_26225 [QUY45404.1]; I1H34_11755 [QUY44698.1]; I1H34_26825 [QUY42728.1]; I1H34_12520 [QUY44824.1]; I1H34_08745 [QUY44159.1]; I1H34_10935 [QUY44545.1]; I1H34_11980 [QUY44740.1]; I1H34_14840 [QUY40605.1]; I1H34_24830 [QUY42373.1]; I1H34_07635 [QUY43968.1]; I1H34_11960 [QUY44736.1]; I1H34_12525 [QUY44825.1]; I1H34_16095 [QUY40827.1]; I1H34_24785 [QUY42364.1]; I1H34_11985 [QUY44741.1]; I1H34_07250 [QUY43897.1]; I1H34_26815 [QUY42726.1]; I1H34_19615 [QUY45297.1]; I1H34_24185 [QUY42261.1]; I1H34_26840 [QUY42731.1]; I1H34_23355 [QUY42112.1]; I1H34_06260 [QUY45100.1]
GT4 (53): I1H34_20990 [QUY41687.1]; I1H34_11775 [QUY44702.1]; I1H34_03305 [QUY43198.1]; I1H34_26630 [QUY42690.1]; I1H34_14885 [QUY40612.1]; I1H34_02300 [QUY43019.1]; I1H34_15660 [QUY40749.1]; I1H34_05400 [QUY43574.1]; I1H34_24195 (fragment) [QUY42262.1]; I1H34_13565 [QUY45001.1]; I1H34_11655 [QUY44678.1]; I1H34_22340 [QUY41929.1]; I1H34_06950 [QUY43847.1]; I1H34_10485 [QUY44468.1]; I1H34_10435 (fragment) [QUY45163.1]; I1H34_22515 [QUY45346.1]; I1H34_16580 [QUY40919.1]; I1H34_23560 [QUY42151.1]; I1H34_14800 [QUY40598.1]; I1H34_11930 [QUY44730.1]; I1H34_12010 [QUY44746.1]; I1H34_02305 [QUY43020.1]; I1H34_15665 [QUY40750.1]; I1H34_21010 [QUY41691.1]; I1H34_14845 [QUY40606.1]; I1H34_07470 [QUY43937.1]; I1H34_07495 [QUY43942.1]; I1H34_13555 [QUY44999.1]; I1H34_04715 [QUY43446.1]; I1H34_12540 [QUY44828.1]; I1H34_11935 [QUY44731.1]; I1H34_07485 [QUY43940.1]; I1H34_23550 [QUY42149.1]; I1H34_14820 [QUY40601.1]; I1H34_21035 [QUY41696.1]; I1H34_24190 (fragment) [QUY45370.1]; I1H34_15670 [QUY40751.1]; I1H34_12820 [QUY44877.1]; I1H34_26805 [QUY42724.1]; I1H34_20985 [QUY41686.1]; I1H34_13550 [QUY44998.1]; I1H34_23640 [QUY45360.1]; I1H34_17335 [QUY41053.1]; I1H34_14835 [QUY40604.1]; I1H34_14815 [QUY40600.1]; I1H34_14810 [QUY45226.1]; I1H34_02310 [QUY43021.1]; I1H34_12555 [QUY44831.1]; I1H34_15655 [QUY40748.1]; I1H34_12550 [QUY44830.1]; I1H34_20980 [QUY41685.1]; I1H34_12500 [QUY44820.1]; I1H34_09630 [QUY44320.1]
GT5 (2): I1H34_21535 (GlgA) [QUY41786.1]; I1H34_17880 (GlgA) [QUY41143.1]
GT9 (1): I1H34_04095 [QUY43339.1]
GT19 (1): I1H34_10515 (LpxB) [QUY44473.1]
GT20 (1): I1H34_19940 (GgpS) [QUY41507.1]
GT21 (1): I1H34_11680 (HpnI) [QUY44683.1]
GT26 (6): I1H34_20775 [QUY41649.1]; I1H34_11790 [QUY45177.1]; I1H34_24105 [QUY45368.1]; I1H34_31295 (fragment) [QUY46209.1]; I1H34_13025 [QUY44912.1]; I1H34_14460 [QUY45217.1]
GT28 (1): I1H34_06895 (MurG) [QUY43837.1]
GT35 (2): I1H34_21940 [QUY41860.1]; I1H34_30550 [QUY46055.1]
GT39 (1): I1H34_05930 [QUY43671.1]
GT51 (5): I1H34_20015 [QUY41518.1]; I1H34_01180 [QUY45012.1]; I1H34_20210 [QUY41554.1]; I1H34_00270 [QUY40389.1]; I1H34_31610 [QUY46255.1]
GT81 (1): I1H34_02485 [QUY43051.1]
GT119 (2): I1H34_19095 (RodA) [QUY41357.1]; I1H34_20605 [QUY41617.1]
GT121 (2): I1H34_22415 (IctB) [QUY41939.1]; I1H34_13535 [QUY44995.1]
GT132 (1): I1H34_02330 (fragment) [QUY43025.1]
GTnc (5): I1H34_12015 [QUY45179.1]; I1H34_18600 [QUY41273.1]; I1H34_11765 [QUY44700.1]; I1H34_26485 [QUY42662.1]; I1H34_17330 [QUY41052.1]
PL11 (1): I1H34_24250 [QUY42273.1]
PL12 (1): I1H34_18580 [QUY41269.1]
CE4 (3): I1H34_30215 [QUY46000.1]; I1H34_05820 [QUY43650.1]; I1H34_11210 [QUY44596.1]
CE9 (1): I1H34_16400 (NagA) [QUY40885.1]
CE11 (1): I1H34_10535 (fragment) [QUY45165.1]
CBM6+CBM6+CBM6 (1): I1H34_12505 [QUY44821.1]
CBM48+GH13 (1): I1H34_17445 (GlgB) [QUY41072.1]
CBM50 (2): I1H34_19350 [QUY45290.1]; I1H34_04490 [QUY43405.1]
CBM50+GHnc (1): I1H34_00045 [QUY40351.1]